Pathway: Parathyroid hormone synthesis, secretion and action - Lagenorhynchus albirostris (white-beaked dolphin)
KEGG pathway lalb04928
Organism: Lagenorhynchus albirostris (white-beaked dolphin) (Eukaryotes > Animals > Mammals > Artiodactyla)
The steps and any description are KEGG's general ones. This genome's genes are matched to them by orthology.
Class: Organismal Systems > Endocrine system

Parathyroid hormone (PTH) is a key regulator of calcium and phosphorus homeostasis. The principal regulators of PTH secretion are extracellular ionized calcium (Ca2+) and 1,25-dihydroxyvitamin D (1,25(OH)2D3). Under conditions of dietary Ca restriction, a decrement in serum Ca concentration induces release of PTH from the parathyroid gland. PTH acts on bone and kidney to stimulate bone turnover, increase the circulating levels of 1,25(OH)2D3 and calcium and inhibit the reabsorption of phosphate from the glomerular filtrate. This hormone exerts its actions via binding to the PTH/PTH-related peptide receptor (PTH1R). PTH1R primarily activates two sub-types of heterotrimeric Gproteins: Gs and Gq , which in turn regulate the activity of adenylyl cyclases and phospholipase C (PLC) that control the flow of cAMP/PKA and IP/PKC signaling cascades, respectively.

[Interactions and regulation (reference wiring, genes placed by orthology)]
- Calcium cation activates CASR.
- CASR activates GNAI3/GNAI1/GNAI2 and GNAQ/GNA11.
- GNAI3/GNAI1/GNAI2 inhibits ADCY1 group (ADCY1, ADCY2, ADCY3, ADCY4, ADCY5, ADCY6, ADCY7, ADCY8, ADCY9).
- ADCY1 group activates 3',5'-Cyclic AMP.
- GNAQ/GNA11 activates PLCB4 group (PLCB4, PLCB1, PLCB2, PLCB3).
- PLCB4 group activates D-myo-Inositol 1,4,5-trisphosphate.
- D-myo-Inositol 1,4,5-trisphosphate activates ITPR1/ITPR2/ITPR3.
- GCM1/GCM2 induces expression of PTH.
- GATA3 induces expression of PTH.
- SP1 induces expression of PTH.
- FGF23 activates FGFR1.
- FGFR1 binds KL.
- Calcitriol activates VDR.
- VDR represses expression of PTH.
- MAPK3/MAPK1 activates EGR1.
- EGR1 represses expression of PTH.
- The complex of FGFR1 + KL indirectly activates MAPK3/MAPK1.
- MAPK3/MAPK1 activates SGK1/132530626 [SGK1] by phosphorylation.
- MAPK3/MAPK1 indirectly inhibits 132529360 [CYP27B1].
- MAPK3/MAPK1 indirectly activates 132505616 [CYP24A1].
- SGK1/132530626 [SGK1] activates WNK4 group (WNK4, WNK3, WNK2, WNK1) and NHERF1 by phosphorylation.
- WNK4 group activates STK39/OXSR1 by phosphorylation.
- STK39/OXSR1 activates SLC12A3 by phosphorylation.
- Calcium cation activates PRKCA/PRKCB/PRKCG.
- PRKCA/PRKCB/PRKCG activates NHERF1 by phosphorylation.
- PTH activates PTH1R.
- PTH1R activates ARRB2/ARRB1, GNAQ/GNA11, GNAS/132505630 [GNAS], GNA12/GNA13 and GNAI3/GNAI1/GNAI2.
- PLCB4 group activates Diacylglycerol.
- Diacylglycerol activates PRKCA/PRKCB/PRKCG.
- GNA12/GNA13 activates ARHGEF1/ARHGEF11.
- ARHGEF1/ARHGEF11 activates RHOA.
- RHOA activates PLD2/PLD1.
- GNAS/132505630 [GNAS] activates ADCY1 group.
- 3',5'-Cyclic AMP activates PRKACB/PRKACA.
- PRKACB/PRKACA indirectly activates 132529360 [CYP27B1].
- PRKACB/PRKACA indirectly inhibits 132505616 [CYP24A1] and MEF2A/MEF2C.
- PRKACB/PRKACA activates NHERF1, CREB1 group (CREB1, ATF2, CREB3L4, CREB3L3, CREB3, CREB3L2, CREB3L1, ATF4, CREB5, ATF6B) and RUNX2 by phosphorylation.
- PRKACB/PRKACA indirectly induces expression of NR4A2.
- NR4A2 induces expression of FGF23.
- MEF2A/MEF2C induces expression of SOST.
- RUNX2 induces expression of MMP13.
- CREB1 group induces expression of TNFSF11, BCL2, CDKN1A and FOS.
- ARRB2/ARRB1 activates ARAF/BRAF/RAF1.
- ARAF/BRAF/RAF1 activates MAP2K1 by phosphorylation.
- MAP2K1 activates MAPK3/MAPK1 by phosphorylation.
- GNAI3/GNAI1/GNAI2 activates MMP14 group (MMP14, MMP15, MMP16, MMP17, MMP24, MMP25).
- MMP14 group activates HBEGF.
- HBEGF activates EGFR.
- EGFR indirectly activates MAPK3/MAPK1.
- JUND induces expression of BGLAP and LRP5/LRP6.
- FOS binds RUNX2.

[Genes]
- PLD2 (132511805): phospholipase D1/2 [K01115; EC 3.1.4.4]
- PLD1 (132520999): phospholipase D1/2 [K01115; EC 3.1.4.4]
- BCL2 (132532330): (RefSeq) apoptosis regulator Bcl-2 isoform X1 [K02161]
- PRKCA (132511773): classical protein kinase C alpha type [K02677; EC 2.7.11.13]
- LRP5 (132525548): low density lipoprotein receptor-related protein 5/6 [K03068]
- LRP6 (132529842): low density lipoprotein receptor-related protein 5/6 [K03068]
- PRKACB (132514668): protein kinase A [K04345; EC 2.7.11.11]
- PRKACA (132517583): protein kinase A [K04345; EC 2.7.11.11]
- GNA12 (132505945): guanine nucleotide-binding protein subunit alpha-12 [K04346]
- EGFR (132524903): epidermal growth factor receptor [K04361; EC 2.7.10.1]
- FGFR1 (132512743): fibroblast growth factor receptor 1 [K04362; EC 2.7.10.1]
- BRAF (132524511): B-Raf proto-oncogene serine/threonine-protein kinase [K04365; EC 2.7.11.1]
- RAF1 (132526780): RAF proto-oncogene serine/threonine-protein kinase [K04366; EC 2.7.11.1]
- MAP2K1 (132522244): mitogen-activated protein kinase kinase 1 [K04368; EC 2.7.12.2]
- MAPK3 (132504703): mitogen-activated protein kinase 1/3 [K04371; EC 2.7.11.24]
- MAPK1 (132532361): mitogen-activated protein kinase 1/3 [K04371; EC 2.7.11.24]
- ATF4 (132529576): cyclic AMP-dependent transcription factor ATF-4 [K04374]
- FOS (132511387): proto-oncogene protein c-fos [K04379]
- ARRB2 (132510729): beta-arrestin [K04439]
- ARRB1 (132526155): beta-arrestin [K04439]
- JUND (132517478): transcription factor jun-D [K04449]
- ATF2 (132522285): cyclic AMP-dependent transcription factor ATF-2 [K04450]
- MEF2C (132516938): MADS-box transcription enhancer factor 2C [K04454]
- RHOA (132527016): Ras homolog gene family, member A [K04513]
- PTH1R (132527072): parathyroid hormone receptor 1 [K04585]
- CASR (132520574): calcium-sensing receptor [K04612]
- GNAI3 (132514550): guanine nucleotide-binding protein G(i) subunit alpha [K04630]
- GNAI1 (132524791): guanine nucleotide-binding protein G(i) subunit alpha [K04630]
- GNAI2 (132526992): guanine nucleotide-binding protein G(i) subunit alpha [K04630]
- 132505630: guanine nucleotide-binding protein G(s) subunit alpha [K04632]
- GNAS (132506025): guanine nucleotide-binding protein G(s) subunit alpha [K04632]
- GNAQ (132523574): guanine nucleotide-binding protein G(q) subunit alpha [K04634]
- GNA11 (132517779): guanine nucleotide-binding protein subunit alpha-11 [K04635]
- GNA13 (132510910): guanine nucleotide-binding protein subunit alpha-13 [K04639]
- SP1 (132529495): transcription factor Sp1 [K04684]
- ITPR1 (132526831): (RefSeq) inositol 1,4,5-trisphosphate receptor type 1 [K04958]
- ITPR2 (132529762): inositol 1,4,5-triphosphate receptor type 2 [K04959]
- ITPR3 (132527248): (RefSeq) inositol 1,4,5-trisphosphate receptor type 3 isoform X1 [K04960]
- PTH (132525254): parathyroid hormone [K05261]
- TNFSF11 (132508896): tumor necrosis factor ligand superfamily member 11 [K05473]
- PLCB4 (132504838): phosphatidylinositol phospholipase C, beta [K05858; EC 3.1.4.11]
- PLCB1 (132505000): phosphatidylinositol phospholipase C, beta [K05858; EC 3.1.4.11]
- PLCB2 (132519210): phosphatidylinositol phospholipase C, beta [K05858; EC 3.1.4.11]
- PLCB3 (132525685): phosphatidylinositol phospholipase C, beta [K05858; EC 3.1.4.11]
- CREB1 (132522135): cyclic AMP-responsive element-binding protein 1 [K05870]
- CDKN1A (132527291): cyclin-dependent kinase inhibitor 1A [K06625]
- 132505616: vitamin D3 24-hydroxylase [K07436; EC 1.14.15.16]
- 132529360: calcidiol 1-monooxygenase (25-hydroxyvitamin D3 1alpha-hydroxylase) [K07438; EC 1.14.15.18]
- MMP14 (132517985): matrix metalloproteinase-14 (membrane-inserted) [K07763; EC 3.4.24.80]
- MMP13 (132525371): matrix metalloproteinase-13 (collagenase 3) [K07994; EC 3.4.24.-]
- MMP15 (132510344): matrix metalloproteinase-15 (membrane-inserted) [K07995; EC 3.4.24.-]
- MMP16 (132507872): matrix metalloproteinase-16 (membrane-inserted) [K07996; EC 3.4.24.-]
- MMP17 (132504256): matrix metalloproteinase-17 (membrane-inserted) [K07997; EC 3.4.24.-]
- MMP24 (132506179): matrix metalloproteinase-24 (membrane-inserted) [K08002; EC 3.4.24.-]
- MMP25 (132505859): matrix metalloproteinase-25 (membrane-inserted) [K08003; EC 3.4.24.-]
- ADCY1 (132524394): adenylate cyclase 1 [K08041; EC 4.6.1.1]
- ADCY2 (132518802): adenylate cyclase 2 [K08042; EC 4.6.1.1]
- ADCY3 (132531722): adenylate cyclase 3 [K08043; EC 4.6.1.1]
- ADCY4 (132517370): adenylate cyclase 4 [K08044; EC 4.6.1.1]
- ADCY5 (132521144): adenylate cyclase 5 [K08045; EC 4.6.1.1]
- ADCY6 (132529628): adenylate cyclase 6 [K08046; EC 4.6.1.1]
- ADCY7 (132509861): adenylate cyclase 7 [K08047; EC 4.6.1.1]
- ADCY8 (132507816): adenylate cyclase 8 [K08048; EC 4.6.1.1]
- ADCY9 (132504928): adenylate cyclase 9 [K08049; EC 4.6.1.1]
- HBEGF (132517123): heparin-binding EGF-like growth factor [K08523]
- RXRA (132523236): retinoid X receptor alpha [K08524]
- RXRB (132527223): retinoid X receptor beta [K08525]
- RXRG (132515868): retinoid X receptor gamma [K08526]
- VDR (132529640): (RefSeq) vitamin D3 receptor isoform X1 [K08539]
- NR4A2 (132522368): nuclear receptor subfamily 4 group A member 2 [K08558]
- STK39 (132522324): serine/threonine-protein kinase OSR1/STK39 [K08835; EC 2.7.11.1]
- OXSR1 (132527153): serine/threonine-protein kinase OSR1/STK39 [K08835; EC 2.7.11.1]
- ARAF (132514107): A-Raf proto-oncogene serine/threonine-protein kinase [K08845; EC 2.7.11.1]
- WNK4 (132512026): (RefSeq) serine/threonine-protein kinase WNK4 isoform X1 [K08867; EC 2.7.11.1]
- WNK3 (132513888): (RefSeq) serine/threonine-protein kinase WNK3 isoform X1 [K08867; EC 2.7.11.1]
- WNK2 (132523793): (RefSeq) serine/threonine-protein kinase WNK2 isoform X1 [K08867; EC 2.7.11.1]
- WNK1 (132528567): (RefSeq) serine/threonine-protein kinase WNK1 isoform X1 [K08867; EC 2.7.11.1]
- CREB5 (132524672): cyclic AMP-responsive element-binding protein 5 [K09047]
- CREB3L4 (132513521): cyclic AMP-responsive element-binding protein 3 [K09048]
- CREB3L3 (132517751): cyclic AMP-responsive element-binding protein 3 [K09048]
- CREB3 (132523542): cyclic AMP-responsive element-binding protein 3 [K09048]
- CREB3L2 (132524536): cyclic AMP-responsive element-binding protein 3 [K09048]
- CREB3L1 (132525177): cyclic AMP-responsive element-binding protein 3 [K09048]
- ATF6B (132527454): cyclic AMP-dependent transcription factor ATF-6 beta [K09049]
- EGR1 (132517094): early growth response protein 1 [K09203]
- MEF2A (132523850): MADS-box transcription enhancer factor 2A [K09260]
- RUNX2 (132527394): runt-related transcription factor 2 [K09278]
- ARHGEF1 (132510316): Rho guanine nucleotide exchange factor 1 [K12330]
- ARHGEF11 (132511888): Rho guanine nucleotide exchange factor 11 [K12331]
- PDE4B (132514714): cAMP-specific phosphodiesterase 4 [K13293; EC 3.1.4.53]
- 132516835: cAMP-specific phosphodiesterase 4 [K13293; EC 3.1.4.53]
- PDE4C (132517476): cAMP-specific phosphodiesterase 4 [K13293; EC 3.1.4.53]
- PDE4A (132517632): cAMP-specific phosphodiesterase 4 [K13293; EC 3.1.4.53]
- SGK1 (132530240): serum/glucocorticoid-regulated kinase 1 [K13302; EC 2.7.11.1]
- 132530626: serum/glucocorticoid-regulated kinase 1 [K13302; EC 2.7.11.1]
- NHERF1 (132511714): sodium/hydrogen exchange regulatory cofactor NHE-RF1 [K13365]
- SLC12A3 (132509216): solute carrier family 12 (sodium/chloride transporter), member 3 [K14426]
- KL (132509014): klotho [K14756; EC 3.2.1.31]
- SOST (132512053): sclerostin [K16834]
- GATA3 (132526158): trans-acting T-cell-specific transcription factor GATA-3 isoform X1 [K17895]
- PRKCB (132504690): classical protein kinase C beta type [K19662; EC 2.7.11.13]
- PRKCG (132509757): classical protein kinase C gamma type [K19663; EC 2.7.11.13]
- GCM1 (132528189): chorion-specific transcription factor GCM [K21598]
- GCM2 (132528243): chorion-specific transcription factor GCM [K21598]
- FGF23 (132530026): fibroblast growth factor 23 [K22428]
- BGLAP (132512477): osteocalcin [K22609]
